Organism: Chenopodium quinoa
Source: MapMan bin assignment (PLAZA 5.0)

Genes assigned to this bin (17):
AUR62007445, AUR62015953, AUR62015964, AUR62027291, AUR62041569, LOC110682800, LOC110701263, LOC110704578, LOC110717959, LOC110729449, LOC110729649, LOC110730648, LOC110730709, LOC110735305, LOC110736590, LOC110738624, LOC110739462

MapMan bin: Cell wall organisation > pectin > modification and degradation > pectin acetylesterase
Identifier: 21.3.5.4
Parent bin: Cell wall organisation > pectin > modification and degradation
